MapMan bin: Redox homeostasis > ascorbate-based redox regulation > ascorbate metabolism > L-galactose biosynthesis pathway > phosphomannose isomerase (PMI)
Species: Punica granatum
Database: MapMan bin assignment (PLAZA 5.0)
Identifier: 10.5.6.1.1
Parent bin: Redox homeostasis > ascorbate-based redox regulation > ascorbate metabolism > L-galactose biosynthesis pathway

Genes assigned to this bin (1):
- PGR004G1825
